EMBL GEMs Celeribacter baekdonensis DSM 27375: Valine, leucine, and isoleucine metabolism
Organism: Celeribacter baekdonensis DSM 27375
18 reactions and 17 genes.
The model file names no subsystems; reactions are grouped by the subsystem or pathway that their identifiers have in BiGG, VMH, KEGG or MetaCyc, so a group may be only a fragment of its pathway.

1. 3-hydroxyisobutyryl-CoA hydrolase (3HBCOAHL), EC 3.1.2.4
   H2O + (S)-3-Hydroxyisobutyryl-CoA → CoA + H+ + 3-Hydroxy-2-methylpropanoate  (cytosol)
   Genes: BLT54_RS04680 [WP_074641747_1] or BLT54_RS08860 [WP_074643765_1]

2. 3-hydroxyisobutyrate dehydrogenase (HIBDkt), EC 1.1.1.35
   NAD+ + 3-Hydroxy-2-methylpropanoate → H+ + NADH + (S)-Methylmalonate semialdehyde  (cytosol)
   Genes: BLT54_RS12450 [WP_074645490_1]

3. Acetolactate synthase (ACLS), EC 2.2.1.6
   H+ + 2 Pyruvate → (S)-2-Acetolactate + CO2  (cytosol)
   Genes: ilvN [WP_009571613_1] and BLT54_RS14150 [WP_074645954_1]

4. Ketol-acid reductoisomerase (2,3-dihydroxy-3-methylbutanoate) (KARA1), EC 1.1.1.86
   (R)-2,3-Dihydroxy-3-methylbutanoate + NADP+ ⇌ (S)-2-Acetolactate + H+ + NADPH  (cytosol)
   Genes: ilvC [WP_074641933_1]

5. Acyl CoA dehydrogenase  isobutyryl CoA (ACOADH2), EC 1.3.99.2
   O2 + 2 Isobutyryl-CoA → 2 H2O + 2 2-Methylprop-2-enoyl-CoA  (cytosol)
   Genes: BLT54_RS12315 [WP_074645404_1]

6. Dihydroxy-acid dehydratase (2,3-dihydroxy-3-methylbutanoate) (DHAD1), EC 4.2.1.9
   (R)-2,3-Dihydroxy-3-methylbutanoate → 3-Methyl-2-oxobutanoate + H2O  (cytosol)
   Genes: araD [WP_074645104_1] or ilvD [WP_074645813_1] or ilvD [WP_074646067_1]

7. 2-isopropylmalate synthase (IPPS), EC 2.3.3.13
   3-Methyl-2-oxobutanoate + Acetyl-CoA + H2O → 3-Carboxy-3-hydroxy-4-methylpentanoate + CoA + H+  (cytosol)
   Genes: cimA [WP_074639999_1] or BLT54_RS08410 [WP_074643434_1]

8. 2-isopropylmalate hydratase (IPPMIb), EC 4.2.1.33
   2-Isopropylmaleate + H2O ⇌ 3-Carboxy-3-hydroxy-4-methylpentanoate  (cytosol)
   Genes: leuC [WP_074645016_1] or (leuD [WP_074645012_1] and leuC [WP_074645016_1])

9. Valine transaminase (VALTA), EC 2.6.1.6
   2-Oxoglutarate + L-Valine ⇌ 3-Methyl-2-oxobutanoate + L-Glutamate  (cytosol)
   Genes: BLT54_RS09315 [WP_074643998_1]

10. Isoleucine transaminase (ILETA), EC 2.6.1.42
   2-Oxoglutarate + L-Isoleucine ⇌ (S)-3-Methyl-2-oxopentanoate + L-Glutamate  (cytosol)
   Genes: BLT54_RS09315 [WP_074643998_1]

11. Leucine transaminase (irreversible) (LEUTAi), EC 2.6.1.67
   4-Methyl-2-oxopentanoate + L-Glutamate → 2-Oxoglutarate + L-Leucine  (cytosol)
   Genes: BLT54_RS09315 [WP_074643998_1]

12. 3-isopropylmalate dehydrogenase (IPMD), EC 1.1.1.85
   3-Carboxy-2-hydroxy-4-methylpentanoate + NAD+ → 3-Carboxy-4-methyl-2-oxopentanoate + H+ + NADH  (cytosol)
   Genes: leuB [WP_074645004_1]

13. 2-Oxo-4-methyl-3-carboxypentanoate decarboxylation (OMCDC), EC 1.1.1.85
   3-Carboxy-4-methyl-2-oxopentanoate + H+ → 4-Methyl-2-oxopentanoate + CO2  (cytosol)
   Genes: none (spontaneous)

14. 3-isopropylmalate dehydratase (IPPMIa), EC 4.2.1.33
   3-Carboxy-2-hydroxy-4-methylpentanoate ⇌ 2-Isopropylmaleate + H2O  (cytosol)
   Genes: leuC [WP_074645016_1] or (leuD [WP_074645012_1] and leuC [WP_074645016_1])

15. L-threonine deaminase (THRD_L), EC 4.3.1.19
   L-Threonine → 2-Oxobutanoate + Ammonium  (cytosol)
   Genes: eutB [WP_074642834_1] or ilvA [WP_074644167_1]

16. 2-aceto-2-hydroxybutanoate synthase (ACHBS), EC 2.2.1.6
   2-Oxobutanoate + H+ + Pyruvate → (S)-2-Aceto-2-hydroxybutanoate + CO2  (cytosol)
   Genes: ilvN [WP_009571613_1] and BLT54_RS14150 [WP_074645954_1]

17. Ketol-acid reductoisomerase (2-Acetolactate) (KARA2), EC 1.1.1.86
   (S)-2-Aceto-2-hydroxybutanoate + H+ + NADPH ⇌ (R)-2,3-Dihydroxy-3-methylpentanoate + NADP+  (cytosol)
   Genes: ilvC [WP_074641933_1]

18. Dihydroxy-acid dehydratase (2,3-dihydroxy-3-methylpentanoate) (DHAD2), EC 4.2.1.9
   (R)-2,3-Dihydroxy-3-methylpentanoate → (S)-3-Methyl-2-oxopentanoate + H2O  (cytosol)
   Genes: araD [WP_074645104_1] or ilvD [WP_074645813_1] or ilvD [WP_074646067_1]